A KEGG organism pathway
Organism: Mycobacterium seoulense (Prokaryotes > Bacteria > Actinomycetota > Mycobacterium)
The steps and any description are KEGG's general ones. This genome's genes are matched to them by orthology.

[Reactions]
* UDP-glucose <=> UDP-glucuronate. UDP-glucose + H2O + 2 NAD+ <=> UDP-glucuronate + 2 NADH + 2 H+ (R00286, EC 1.1.1.22). Catalysed by UDPglucose 6-dehydrogenase: ugd_1 (MSEO_09820), ugd_2 (MSEO_28140), udgA (MSEO_44550).
* Xylitol <=> D-Xylulose. Xylitol + NAD+ <=> D-Xylulose + NADH + H+ (R01896, EC 1.1.1.14). Catalysed by L-iditol 2-dehydrogenase: MSEO_42350.
* D-Xylulose <=> D-Xylulose 5-phosphate. ATP + D-Xylulose <=> ADP + D-Xylulose 5-phosphate (R01639, EC 2.7.1.17). Catalysed by xylulokinase: xylB (MSEO_48810).
* D-Glucose 1-phosphate => UDP-glucose. UTP + D-Glucose 1-phosphate <=> Diphosphate + UDP-glucose (R00289, EC 2.7.7.9). Catalysed by UTP--glucose-1-phosphate uridylyltransferase: galU (MSEO_28590).
* D-Ribulose 5-phosphate <=> D-Xylulose 5-phosphate (R01529, EC 5.1.3.1). Catalysed by ribulose-phosphate 3-epimerase: rpe (MSEO_08620).
* D-Ribulose 1-phosphate <=> Glycerone phosphate + Glycolaldehyde (R12696, EC 4.1.2.17). Catalysed by L-fuculose-phosphate aldolase: fucA (MSEO_48790).

Name of this pathway: Pentose and glucuronate interconversions - Mycobacterium seoulense
KEGG pathway mseo00040
Class: Metabolism > Carbohydrate metabolism
